Organism: Bradyrhizobium stylosanthis. Proteins placed by automatic annotation (unreviewed entries).

Sub-pathway: 2,5-dioxopentanoate from D-glucarate
Step 1 of 2: glucarate dehydratase (EC 4.2.1.40). Genes: FBZ96_103667 (A0A560DXP8)
  D-glucarate = 5-dehydro-4-deoxy-D-glucarate + H2O [RHEA:14573]
Step 2 of 2: 5-dehydro-4-deoxyglucarate dehydratase (EC 4.2.1.41). Genes: FBZ96_103666 (A0A560DXP7)
  5-dehydro-4-deoxy-D-glucarate + H(+) = 2,5-dioxopentanoate + CO2 + H2O [RHEA:24608]

Pathway: D-glucarate degradation (carbohydrate acid metabolism) in Bradyrhizobium stylosanthis.
